Organism: Beta vulgaris
Source: MapMan bin assignment (PLAZA 5.0)

Genes assigned to this bin (1):
- EL10Ac8g19008

MapMan bin: Coenzyme metabolism > prenylquinone biosynthesis > accessory protein activities > accessory protein (COQ9)
Identifier: 7.8.5.3
Parent bin: Coenzyme metabolism > prenylquinone biosynthesis > accessory protein activities
